DNA damage response > nucleotide excision repair (NER) > multi-functional TFIIh complex > core module
Citrus clementina, MapMan bin assignment (PLAZA 5.0)

Identifier: 14.6.3.2
Parent bin: DNA damage response > nucleotide excision repair (NER) > multi-functional TFIIh complex
Child terms with annotated genes: DNA damage response > nucleotide excision repair (NER) > multi-functional TFIIh complex > core module > subunit XPD (1); DNA damage response > nucleotide excision repair (NER) > multi-functional TFIIh complex > core module > subunit SSL1 (2); DNA damage response > nucleotide excision repair (NER) > multi-functional TFIIh complex > core module > subunit SSL2/XPB (1); DNA damage response > nucleotide excision repair (NER) > multi-functional TFIIh complex > core module > subunit TFB1 (1); DNA damage response > nucleotide excision repair (NER) > multi-functional TFIIh complex > core module > subunit TFB2 (1); DNA damage response > nucleotide excision repair (NER) > multi-functional TFIIh complex > core module > subunit TFB4 (1); DNA damage response > nucleotide excision repair (NER) > multi-functional TFIIh complex > core module > subunit TFB5 (1)

DNA damage response > nucleotide excision repair (NER) > multi-functional TFIIh complex > core module > subunit XPD (1):
LOC18047506

DNA damage response > nucleotide excision repair (NER) > multi-functional TFIIh complex > core module > subunit SSL1 (2):
- LOC18032295 (general transcription factor IIH subunit 2)
- LOC18037944 (general transcription factor IIH subunit 2)

DNA damage response > nucleotide excision repair (NER) > multi-functional TFIIh complex > core module > subunit SSL2/XPB (1):
- LOC18046183 (general transcription and DNA repair factor IIH helicase subunit XPB1)

DNA damage response > nucleotide excision repair (NER) > multi-functional TFIIh complex > core module > subunit TFB1 (1):
LOC18054723

DNA damage response > nucleotide excision repair (NER) > multi-functional TFIIh complex > core module > subunit TFB2 (1):
LOC18055861

DNA damage response > nucleotide excision repair (NER) > multi-functional TFIIh complex > core module > subunit TFB4 (1):
LOC18041440

DNA damage response > nucleotide excision repair (NER) > multi-functional TFIIh complex > core module > subunit TFB5 (1):
- LOC18045821 (general transcription and DNA repair factor IIH subunit TFB5)
